One subsystem of AGORA2 Escherichia coli ERR2221318, a genome-scale metabolic model of Escherichia coli ERR2221318, version 2.01: 7 reactions and 9 genes.

reaction | equation | compartment | EC | gene rule | PMID
8-amino-7-oxononanoate synthase | L-alanine + proton + Pimeloyl-CoA ⇌ 8-Amino-7-oxononanoate + Carbon dioxide + Coenzyme A | cytosol | 2.3.1.47 | ERR2221318.contigs.RAST.CDS.3889 | -
adenosylmethionine-8-amino-7-oxononanoate transaminase | 8-Amino-7-oxononanoate + S-Adenosyl-L-methionine ⇌ S-Adenosyl-4-methylthio-2-oxobutanoate + 7,8-Diaminononanoate | cytosol | 2.6.1.62 | ERR2221318.contigs.RAST.CDS.3891 | -
dethiobiotin synthase | ATP + Carbon dioxide + 7,8-Diaminononanoate → ADP + Dethiobiotin + 3 proton + hydrogenphosphate | cytosol | 6.3.3.3 | ERR2221318.contigs.RAST.CDS.3887 or ERR2221318.contigs.RAST.CDS.4407 | -
Biotin synthase | S-Adenosyl-L-methionine + Dethiobiotin + Sulfur → Biotin + 5-Deoxyadenosine + proton + L-methionine | cytosol | 2.8.1.6 | ERR2221318.contigs.RAST.CDS.3890 | -
Biotin sulfoxide reductase | d-biotin d-sulfoxide + proton + Nicotinamide adenine dinucleotide - reduced → Biotin + Water + Nicotinamide adenine dinucleotide | cytosol | 1.-.-.- | ERR2221318.contigs.RAST.CDS.2732 | -
Biotin sulfoxide reductase | d-biotin d-sulfoxide + proton + Nicotinamide adenine dinucleotide phosphate - reduced → Biotin + Water + Nicotinamide adenine dinucleotide phosphate | cytosol | 1.-.-.- | ERR2221318.contigs.RAST.CDS.2732 | -
biotin-carboxyl-carrier-protein:carbon-dioxide ligase (ADP-forming) | Holocarboxylase (biotin covalent bound to Lys residue of apoC) + ATP + Bicarbonate → ADP + Carboxybiotin-carboxyl-carrier protein + proton + hydrogenphosphate | cytosol | - | ERR2221318.contigs.RAST.CDS.6 and ERR2221318.contigs.RAST.CDS.2869 and unknown gene and ERR2221318.contigs.RAST.CDS.2868 | -

Genes: ERR2221318.contigs.RAST.CDS.3891, ERR2221318.contigs.RAST.CDS.3889, ERR2221318.contigs.RAST.CDS.2732, ERR2221318.contigs.RAST.CDS.6, ERR2221318.contigs.RAST.CDS.2869, ERR2221318.contigs.RAST.CDS.2868, ERR2221318.contigs.RAST.CDS.3890, ERR2221318.contigs.RAST.CDS.3887, ERR2221318.contigs.RAST.CDS.4407

Subsystem: Biotin metabolism